O-Antigen nucleotide sugar biosynthesis - Thermodesulfobium acidiphilum
KEGG pathway taci00541
Organism: Thermodesulfobium acidiphilum (Prokaryotes > Bacteria > Thermodesulfobiota > Thermodesulfobium)
Genes are placed on KEGG's reference pathway by orthology. The organism may not use every step.
Only part of this genome's gene assignments is listed here.
Class: Metabolism > Glycan biosynthesis and metabolism

ADP-LDmanHep biosynthesis, sedoheptulose-7P => ADP-LDmanHep (module M00064, complete in this genome)
Step 1: Sedoheptulose 7-phosphate <=> D-glycero-beta-D-manno-Heptose 7-phosphate (R05645, EC 5.3.1.28). Catalysed by D-sedoheptulose 7-phosphate isomerase: TDSAC_1772.
Step 2: D-glycero-beta-D-manno-Heptose 7-phosphate => D-glycero-beta-D-manno-Heptose 1,7-bisphosphate. ATP + D-glycero-beta-D-manno-Heptose 7-phosphate <=> ADP + D-glycero-beta-D-manno-Heptose 1,7-bisphosphate (R05646, EC 2.7.1.167). Catalysed by D-glycero-beta-D-manno-heptose-7-phosphate kinase: TDSAC_1268.
Step 3: D-glycero-beta-D-manno-Heptose 1,7-bisphosphate => D-glycero-beta-D-manno-Heptose 1-phosphate. D-glycero-beta-D-manno-Heptose 1,7-bisphosphate + H2O <=> D-glycero-beta-D-manno-Heptose 1-phosphate + Orthophosphate (R05647, EC 3.1.3.82). Catalysed by D-glycero-D-manno-heptose 1,7-bisphosphate phosphatase: TDSAC_0153.
Step 4: D-glycero-beta-D-manno-Heptose 1-phosphate => ADP-D-glycero-beta-D-manno-heptose. ATP + D-glycero-beta-D-manno-Heptose 1-phosphate <=> Diphosphate + ADP-D-glycero-beta-D-manno-heptose (R05644, EC 2.7.7.70). Catalysed by D-glycero-beta-D-manno-heptose 1-phosphate adenylyltransferase: TDSAC_1267.
Step 5: ADP-D-glycero-beta-D-manno-heptose <=> ADP-L-glycero-beta-D-manno-heptose (R05176, EC 5.1.3.20). Catalysed by ADP-L-glycero-D-manno-heptose 6-epimerase: TDSAC_0331.

CMP-KDO biosynthesis, ribulose-5P => CMP-KDO (module M00063, complete in this genome)
Step 1: D-Ribulose 5-phosphate <=> D-Arabinose 5-phosphate. D-Arabinose 5-phosphate <=> D-Ribulose 5-phosphate (R01530, EC 5.3.1.13). Catalysed by arabinose-5-phosphate isomerase: TDSAC_0063.
Step 2: D-Arabinose 5-phosphate => 3-Deoxy-D-manno-octulosonate 8-phosphate. 3-Deoxy-D-manno-octulosonate 8-phosphate + Orthophosphate <=> Phosphoenolpyruvate + D-Arabinose 5-phosphate + H2O (R03254, EC 2.5.1.55). Catalysed by 2-dehydro-3-deoxyphosphooctonate aldolase (KDO 8-P synthase): TDSAC_0062.
Step 3: 3-Deoxy-D-manno-octulosonate 8-phosphate => 3-Deoxy-D-manno-octulosonate. 3-Deoxy-D-manno-octulosonate 8-phosphate + H2O <=> 3-Deoxy-D-manno-octulosonate + Orthophosphate (R03350, EC 3.1.3.45). Catalysed by 3-deoxy-D-manno-octulosonate 8-phosphate phosphatase (KDO 8-P phosphatase): TDSAC_0064.
Step 4: 3-Deoxy-D-manno-octulosonate => CMP-3-deoxy-D-manno-octulosonate. CTP + 3-Deoxy-D-manno-octulosonate <=> Diphosphate + CMP-3-deoxy-D-manno-octulosonate (R03351, EC 2.7.7.38). Catalysed by 3-deoxy-manno-octulosonate cytidylyltransferase (CMP-KDO synthetase): TDSAC_1370.

dTDP-L-Rha biosynthesis, Glc-1P => dTDP-L-Rha (module M00793, complete in this genome)
Step 1: D-Glucose 1-phosphate => dTDP-glucose. dTTP + D-Glucose 1-phosphate <=> Diphosphate + dTDP-glucose (R02328, EC 2.7.7.24). Catalysed by glucose-1-phosphate thymidylyltransferase: TDSAC_0053.
Step 2: dTDP-glucose => dTDP-4-oxo-6-deoxy-D-glucose. dTDP-glucose <=> dTDP-4-oxo-6-deoxy-D-glucose + H2O (R06513, EC 4.2.1.46). Catalysed by dTDP-glucose 4,6-dehydratase: TDSAC_0744.
Step 3: dTDP-4-oxo-6-deoxy-D-glucose <=> dTDP-4-dehydro-beta-L-rhamnose (R06514, EC 5.1.3.13). Catalysed by dTDP-4-dehydrorhamnose 3,5-epimerase: TDSAC_0387, TDSAC_1161.
Step 4: dTDP-4-dehydro-beta-L-rhamnose => dTDP-L-rhamnose. dTDP-L-rhamnose + NADP+ <=> dTDP-4-dehydro-beta-L-rhamnose + NADPH + H+ (R02777, EC 1.1.1.133). Catalysed by dTDP-4-dehydrorhamnose reductase: TDSAC_0054.

UDP-ManNAcA biosynthesis, UDP-GlcNAc => UDP-ManNAcA (module M01014, complete in this genome)
Step 1: UDP-N-acetyl-alpha-D-glucosamine <=> UDP-N-acetyl-D-mannosamine (R00420, EC 5.1.3.14). Catalysed by UDP-N-acetylglucosamine 2-epimerase (non-hydrolysing): TDSAC_0557.
Step 2: UDP-N-acetyl-D-mannosamine => UDP-N-acetyl-D-mannosaminouronate. UDP-N-acetyl-D-mannosamine + 2 NAD+ + H2O <=> UDP-N-acetyl-D-mannosaminouronate + 2 NADH + 2 H+ (R03317, EC 1.1.1.336). Catalysed by UDP-N-acetyl-D-mannosaminuronic acid dehydrogenase: TDSAC_1015.

GDP-DDmanHep biosynthesis, sedoheptulose-7P => GDP-DDmanHep (module M01028, partly present)
Step 1: Sedoheptulose 7-phosphate <=> D-glycero-alpha-D-manno-Heptose 7-phosphate (R09769, EC 5.3.1.28). Catalysed by D-sedoheptulose 7-phosphate isomerase: TDSAC_1772.
Step 2: D-glycero-alpha-D-manno-Heptose 7-phosphate => D-glycero-alpha-D-manno-Heptose 1,7-bisphosphate. Reaction R09770.
Step 3: D-glycero-alpha-D-manno-Heptose 1,7-bisphosphate => D-glycero-alpha-D-manno-Heptose 1-phosphate. D-glycero-alpha-D-manno-Heptose 1,7-bisphosphate + H2O <=> D-glycero-alpha-D-manno-Heptose 1-phosphate + Orthophosphate (R09771, EC 3.1.3.83). Catalysed by D-glycero-D-manno-heptose 1,7-bisphosphate phosphatase: TDSAC_0153.
Step 4: D-glycero-alpha-D-manno-Heptose 1-phosphate => GDP-D-glycero-alpha-D-manno-heptose. Reaction R09772.

Further reactions
  D-Mannose 1-phosphate <=> GDP-mannose. GTP + D-Mannose 1-phosphate <=> Diphosphate + GDP-mannose (R00885, EC 2.7.7.13). Catalysed by mannose-1-phosphate guanylyltransferase / mannose-6-phosphate isomerase: TDSAC_0296.
  D-Glucose 1-phosphate <=> UDP-glucose. UTP + D-Glucose 1-phosphate <=> Diphosphate + UDP-glucose (R00289, EC 2.7.7.9). Catalysed by UTP--glucose-1-phosphate uridylyltransferase: TDSAC_1165.
  N-Acetyl-alpha-D-glucosamine 1-phosphate => UDP-N-acetyl-alpha-D-glucosamine. UTP + N-Acetyl-alpha-D-glucosamine 1-phosphate <=> Diphosphate + UDP-N-acetyl-alpha-D-glucosamine (R00416, EC 2.7.7.23). Catalysed by bifunctional UDP-N-acetylglucosamine pyrophosphorylase / glucosamine-1-phosphate N-acetyltransferase: TDSAC_0235.

Modules complete in this genome
  CMP-KDO biosynthesis, ribulose-5P => CMP-KDO (M00063)
  ADP-LDmanHep biosynthesis, sedoheptulose-7P => ADP-LDmanHep (M00064)
  dTDP-L-Rha biosynthesis, Glc-1P => dTDP-L-Rha (M00793)
  UDP-ManNAcA biosynthesis, UDP-GlcNAc => UDP-ManNAcA (M01014)
